ADP-L-glycero-beta-D-manno-heptose biosynthesis in Pseudomonas asplenii

Class: Nucleotide-sugar biosynthesis. Proteins placed by automatic annotation (unreviewed entries).

Sub-pathway: ADP-L-glycero-beta-D-manno-heptose from D-glycero-beta-D-manno-heptose 7-phosphate
Step 1 of 4: D-glycero-beta-D-manno-heptose-7-phosphate kinase (EC 2.7.1.167); D-glycero-beta-D-manno-heptose 1-phosphate adenylyltransferase (EC 2.7.7.70). Genes: hldE (PF66_01187, A0A0N0VKP2)
  D-glycero-beta-D-manno-heptose 7-phosphate + ATP = D-glycero-beta-D-manno-heptose 1,7-bisphosphate + ADP + H(+) [RHEA:27473]
  D-glycero-beta-D-manno-heptose 1-phosphate + ATP + H(+) = ADP-D-glycero-beta-D-manno-heptose + diphosphate [RHEA:27465]
Step 3 of 4: D-glycero-beta-D-manno-heptose 1-phosphate adenylyltransferase (EC 2.7.7.70); D-glycero-beta-D-manno-heptose-7-phosphate kinase (EC 2.7.1.167). Genes: hldE (SAMN05216598_0967, A0A1H6P7E5)
  D-glycero-beta-D-manno-heptose 1-phosphate + ATP + H(+) = ADP-D-glycero-beta-D-manno-heptose + diphosphate [RHEA:27465]
  D-glycero-beta-D-manno-heptose 7-phosphate + ATP = D-glycero-beta-D-manno-heptose 1,7-bisphosphate + ADP + H(+) [RHEA:27473]
